Pyruvate fermentation to lactate in Sorghum bicolor

Class: Fermentation. Proteins placed by automatic annotation (unreviewed entries).

Sub-pathway: (S)-lactate from pyruvate
Step 1 of 1: L-lactate dehydrogenase (EC 1.1.1.27). Genes: SORBI_3004G004400 (C5XRJ6), SORBI_3004G004500 (C5XRJ7)
  (S)-lactate + NAD(+) = pyruvate + NADH + H(+) [RHEA:23444]
